Coenzyme metabolism > thiamine pyrophosphate biosynthesis > hydroxymethylpyrimidine diphosphate biosynthesis > hydroxymethylpyrimidine phosphate synthase (ThiC)
Setaria viridis, MapMan bin assignment (PLAZA 5.0)

Identifier: 7.2.1.1
Parent bin: Coenzyme metabolism > thiamine pyrophosphate biosynthesis > hydroxymethylpyrimidine diphosphate biosynthesis

Genes assigned to this bin (1):
- LOC117837363 (phosphomethylpyrimidine synthase, chloroplastic)
